AMP biosynthesis via de novo pathway in Flexistipes sinusarabici DSM 4947

Class: Purine metabolism. Proteins placed by automatic annotation (unreviewed entries).

Sub-pathway: AMP from IMP
Step 1 of 2: adenylosuccinate synthase (EC 6.3.4.4). Genes: purA (Flexsi_0623, F8E3M7)
  IMP + L-aspartate + GTP = N(6)-(1,2-dicarboxyethyl)-AMP + GDP + phosphate + 2 H(+) [RHEA:15753]
Step 2 of 2: adenylosuccinate lyase (EC 4.3.2.2). Genes: Flexsi_1437 (F8E890)
  N(6)-(1,2-dicarboxyethyl)-AMP = fumarate + AMP [RHEA:16853]
  (2S)-2-[5-amino-1-(5-phospho-beta-D-ribosyl)imidazole-4-carboxamido]succinate = 5-amino-1-(5-phospho-beta-D-ribosyl)imidazole-4-carboxamide + fumarate [RHEA:23920]
